# Enzyme classification > EC_2 transferases > EC_2.4 glycosyltransferase

Organism: Eucalyptus grandis
Source: MapMan bin assignment (PLAZA 5.0)

Genes assigned to this bin (368):
LOC104432928, LOC104425908, LOC104456533, LOC104454353, Eucgr.H04760, Eucgr.F00349, LOC104428678, LOC104448062, LOC104433752, LOC104450338, LOC104427724, LOC104422362, LOC104432677, LOC104432678, LOC104427609, LOC104439644, Eucgr.G02262, LOC104450341, Eucgr.H00007, Eucgr.J00971, LOC104448735, Eucgr.H02446, LOC104424209, LOC104441410, LOC104455516,
Eucgr.L00512, LOC104454352, LOC104435727, Eucgr.E02978, LOC104437110, Eucgr.J01869, LOC104442368, Eucgr.F00338, Eucgr.H02732, LOC104417085, LOC104455661, Eucgr.D02354, LOC104456175, LOC104450342, LOC104422221, LOC104415774, LOC104447964, LOC104415772, LOC104434110, LOC104455688, LOC104456466, Eucgr.F00350, LOC104443529, LOC104414256, LOC104448089,
LOC104454354, LOC104438072, Eucgr.C00861, Eucgr.I00492, LOC104438931, LOC104415359, LOC104420852, LOC104416285, LOC104456853, LOC104440657, LOC104455994, Eucgr.F00351, LOC104415350, LOC104437113, LOC104456289, LOC104418410, Eucgr.L02697, Eucgr.L01046, Eucgr.C00856, LOC104456181, LOC104419899, LOC104453740, Eucgr.L03210, Eucgr.A00893, LOC104421734,
LOC104418307, LOC104417086, LOC108956024, LOC104438941, LOC104456505, LOC104416462, Eucgr.L03088, Eucgr.L02614, LOC104428542, LOC104435967, LOC104433797, Eucgr.L00504, LOC104418707, LOC104433734, LOC104455894, LOC104448101, LOC104433834, LOC104422354, LOC104436972, LOC104450343, LOC104453636, LOC104433865, Eucgr.I01121, LOC104433050, LOC104428524,
LOC104456291, Eucgr.L00631, LOC104453891, LOC104414110, LOC104433015, LOC104422441, LOC104421271, LOC104425173, Eucgr.H00270, Eucgr.J01874, LOC104418926, LOC104422358, LOC104440655, LOC104449845, LOC104448133, LOC104430579, LOC104441739, Eucgr.L00991, Eucgr.E01564, LOC104418948, Eucgr.L02290, LOC104448046, Eucgr.L02355, LOC104417081, LOC104434109,
LOC104449844, LOC104440506, Eucgr.F00432, Eucgr.K02516, Eucgr.L03642, LOC104428682, LOC104433788, LOC104456292, LOC104435973, LOC104424971, Eucgr.L00503, LOC104454351, LOC104419896, LOC104423260, LOC104454338, LOC104422882, LOC104434111, LOC104433089, LOC104450111, LOC104453046, Eucgr.G01344, LOC104454356, LOC104454455, LOC104414255, LOC104448017,
LOC104421705, LOC104418467, Eucgr.C00177, LOC104419770, LOC104444242, LOC104433744, LOC104431435, LOC104439014, LOC104433984, LOC104433880, LOC104428555, Eucgr.A02712, Eucgr.H02639, Eucgr.F00346, Eucgr.J01873, Eucgr.G02217, LOC104418694, Eucgr.L03394, LOC104456185, LOC104414252, LOC104433855, LOC104435989, Eucgr.L00632, LOC104455895, LOC104423514,
LOC104437322, Eucgr.H04762, Eucgr.L03174, Eucgr.I02651, LOC104450339, Eucgr.I01122, LOC104433985, Eucgr.G02474, Eucgr.A00943, LOC104448036, LOC104414254, LOC104437114, LOC104441748, LOC104428552, Eucgr.F00355, Eucgr.H05050, LOC104456852, Eucgr.C00854, LOC104422435, LOC104450344, Eucgr.B00652, LOC104429144, LOC104440656, Eucgr.L00994, LOC104422355,
LOC104415773, LOC104441732, LOC104436457, Eucgr.F00352, Eucgr.F00339, LOC104441358, LOC104435534, LOC104441382, LOC104416315, Eucgr.L00511, LOC104438254, Eucgr.E02977, Eucgr.G01343, LOC104420372, LOC104452071, LOC104428639, LOC104439013, LOC104414108, LOC104433767, LOC104428558, Eucgr.K02716, LOC104442050, LOC104420849, LOC104421709, Eucgr.H00502,
LOC104453868, LOC104456417, LOC104444427, LOC104440166, Eucgr.C00179, Eucgr.C00863, Eucgr.J01968, LOC104421706, LOC104422357, LOC104415776, LOC104433537, LOC104433846, LOC104433810, LOC104433895, Eucgr.K02512, LOC104453741, LOC104448052, LOC104438950, LOC104435976, LOC104448026, LOC104417079, LOC104424824, LOC104455732, Eucgr.H00698, LOC104414257,
Eucgr.K02515, LOC104456153, LOC104425904, LOC104434112, LOC104456469, LOC104414111, LOC104456178, LOC104424206, Eucgr.F00348, LOC104429066, Eucgr.B00411, LOC104440168, LOC104444243, LOC104420130, LOC104416255, LOC104456465, LOC104422361, LOC104435963, LOC104433989, LOC104423524, Eucgr.A01595, LOC104438959, LOC104443500, LOC104450340, LOC104444048,
LOC104421708, LOC104453051, LOC104445829, LOC104414253, LOC104433805, LOC104432905, LOC104456179, LOC104433983, LOC104427796, Eucgr.A00917, Eucgr.J01006, LOC104420503, LOC104433548, LOC104453140, LOC104456177, LOC104456851, LOC120286236, Eucgr.H02730, LOC104416137, LOC104421707, LOC104447960, Eucgr.A00930, Eucgr.H01245, LOC104420839, LOC104423527,
LOC104440881, LOC104422436, LOC104424207, LOC104421730, LOC104447967, LOC104442159, Eucgr.J01875, Eucgr.L01241, LOC104437115, LOC104434071, Eucgr.I02654, LOC104439059, LOC104426383, LOC104418935, LOC104423526, Eucgr.H00695, LOC104456294, LOC104435971, Eucgr.A02699, Eucgr.F00342, LOC104421553, LOC108955491, LOC104442161, LOC104433727, LOC104448112,
Eucgr.G03012, LOC104454489, Eucgr.L02741, LOC104416050, LOC104453512, LOC104423595, LOC104428681, Eucgr.J01007, LOC104443220, LOC104422439, LOC104427824, LOC104428680, LOC104453137, Eucgr.H01242, Eucgr.E01563, LOC104420799, Eucgr.K02513, LOC104435966, Eucgr.K01079, LOC104422353, LOC104422432, LOC104445830, LOC104448122, LOC104433819, LOC104444426,
Eucgr.C01901, LOC104454662, LOC104433885, LOC104442160, LOC104425907, LOC104444244, LOC104456855, LOC104424208, LOC104445309, LOC104435972, LOC104430978, LOC104425905, LOC104448080, Eucgr.I01123, LOC104422395, Eucgr.F00340, LOC104414239, LOC104414247

Identifier: 50.2.4
Parent bin: Enzyme classification > EC_2 transferases
